# Non-homologous end-joining - Cytobacillus kochii
KEGG pathway bko03450
Organism: Cytobacillus kochii (Prokaryotes > Bacteria > Bacilli > Cytobacillus)
The steps and any description are KEGG's general ones. This genome's genes are matched to them by orthology.
Class: Genetic Information Processing > Replication and repair

## Genes
  CKF48_19940: Ku protein [K10979]
  CKF48_19925: hypothetical protein [K01971; EC 6.5.1.1]
  CKF48_19930: DNA ligase [K01971; EC 6.5.1.1]
